Benzoate degradation in Streptococcus lactarius
Subsystem of 684066.8 (emmamglass/ProbioticsAndWomensHealth), a genome-scale metabolic model of Streptococcus lactarius. It holds 4 reactions and 7 genes.
The model file names no subsystems; reactions are grouped by the subsystem or pathway that their identifiers have in BiGG, VMH, KEGG or MetaCyc, so a group may be only a fragment of its pathway.
Identifiers like fmi:F0R74_09860 are KEGG genes, often of other species, which seem to stand in for this genome's matching genes.

- 4-Carboxymuconolactone + H+ -> CO2 + 3-oxoadipate-enol-lactone in the cytosol. 4-Carboxymuconolactone carboxy-lyase (EC 4.1.1.44), encoded by fmi:F0R74_09860 or llj:LG36_0836.
- 3-oxoadipate-enol-lactone + H2O <-> 3-Oxoadipate + H+ in the cytosol. 4-Carboxymethylbut-3-en-4-olide enol-lactonohydrolase (EC 3.1.1.24), encoded by bmet:BMMGA3_14860 or stf:Ssal_01611 or phh:AFB00_12485 or tpyo:X956_01510.
- 2-Hydroxymuconate <-> 4-Oxalocrotonate in the cytosol. 4-oxalocrotonate tautomerase (EC 5.3.2.-, 5.3.2.6), encoded by spn:SP_1017.
- O2 + Catechol -> 2-Hydroxymuconic semialdehyde + H+ in the cytosol. Catechol:oxygen 2,3-oxidoreductase(decyclizing) (EC 1.13.11.2), no gene assigned.